Organism: Durio zibethinus
Source: MapMan bin assignment (PLAZA 5.0)

Genes assigned to this bin (3):
- Duzib150G0748
- Duzib168G0564
- Duzib187G0606

MapMan bin: Photosynthesis > photorespiration > glycine decarboxylase complex > glycine dehydrogenase component P-protein
Identifier: 1.3.4.1
Parent bin: Photosynthesis > photorespiration > glycine decarboxylase complex
